Sec pathway in Leptothermofonsia sichuanensis E412

Genome GCF_019891175.1 (Cyanobacteriota); 6 of 9 orthologous groups present.

- SecA, Preprotein translocase subunit SecA (COG0653): J5X98_RS23465 (WP_223047459.1, 944 aa)
- SecE, Preprotein translocase subunit SecE (COG0690): J5X98_RS05380 (WP_225938475.1, 73 aa)
- SecY, Preprotein translocase subunit SecY (COG0201): J5X98_RS17620 (WP_223046505.1, 435 aa)
- Srp, Signal recognition particle GTPase Srp/Ffh (COG0541): J5X98_RS19965 (WP_223046877.1, 484 aa)
- FtsY, Signal recognition particle GTPase FtsY (COG0552): J5X98_RS20135 (WP_223046905.1, 610 aa)
- YidC, Membrane protein insertase Oxa1/YidC/SpoIIIJ (COG0706): J5X98_RS09695 (WP_223049805.1, 441 aa)
Not found in this genome: SecB (COG1952), SecG (COG1314), Oxa1 (COG1422)
